Organism: Digitaria exilis
Source: MapMan bin assignment (PLAZA 5.0)

Genes assigned to this bin (2):
- Dexi2B01G0022780
- Dexi2A01G0024120

MapMan bin: Cell wall organisation > pectin > homogalacturonan > biosynthesis > GAUT1:GAUT7 galacturonosyltransferase heterodimer > component GAUT1
Identifier: 21.3.1.1.1.1
Parent bin: Cell wall organisation > pectin > homogalacturonan > biosynthesis > GAUT1:GAUT7 galacturonosyltransferase heterodimer
